Fatty Acid Degradation in unclassified Clostridium (metagenomic species pangenome msp_1601)
Subsystem of Gut microbiome atlas model msp_1601, a genome-scale metabolic model of unclassified Clostridium (metagenomic species pangenome msp_1601). It holds 5 reactions.
The model file names no subsystems; reactions are grouped by the subsystem or pathway that their identifiers have in BiGG, VMH, KEGG or MetaCyc, so a group may be only a fragment of its pathway.

- CoA + Acetoacetyl-CoA → 2 Acetyl-CoA in the cytosol. Acetyl-CoA:acetyl-CoA C-acetyltransferase (EC 2.3.1.16, 2.3.1.9), no gene assigned.
- Crotonyl-CoA + FADH2 → FAD + Butyryl-CoA in the cytosol. Butanoyl-CoA:oxygen 2-oxidoreductase (EC 1.3.3.6, 1.3.99.2, 1.3.99.3, 1.3.99.-), no gene assigned.
- FADH2 + (2E)-Hexenoyl-CoA → FAD + Hexanoyl-CoA in the cytosol. Hexanoyl-CoA:(acceptor) 2,3-oxidoreductase (EC 1.3.3.6, 1.3.99.2, 1.3.99.3, 1.3.99.13, 1.3.99.-), no gene assigned.
- NADH + H+ + RCHO → NAD + 1-Alcohol in the cytosol. primary_alcohol:NAD+ oxidoreductase (EC 1.1.1.1, 1.1.1.71), no gene assigned.
- NAD + Reduced rubredoxin ⇌ NADH + H+ + Oxidized rubredoxin in the cytosol. Rubredoxin:NAD+ oxidoreductase (EC 1.18.1.1, 1.18.1.4), no gene assigned.